Organism: Otariodibacter oris. Proteins placed by automatic annotation (unreviewed entries).

Sub-pathway: S-methyl-5-thio-alpha-D-ribose 1-phosphate from S-methyl-5'-thioadenosine (hydrolase route)
Step 1 of 2: adenosylhomocysteine nucleosidase (EC 3.2.2.9); methylthioadenosine nucleosidase (EC 3.2.2.16). Genes: mtnN (DES31_1611, A0A420XFG0)
  S-methyl-5'-thioadenosine + H2O = 5-(methylsulfanyl)-D-ribose + adenine [RHEA:13617]
  S-adenosyl-L-homocysteine + H2O = S-(5-deoxy-D-ribos-5-yl)-L-homocysteine + adenine [RHEA:17805]
  5'-deoxyadenosine + H2O = 5-deoxy-D-ribose + adenine [RHEA:29859]

Pathway: L-methionine biosynthesis via salvage pathway (amino-acid biosynthesis) in Otariodibacter oris.
